# Purine metabolism - Morococcus cerebrosus
KEGG pathway mcer00230
Organism: Morococcus cerebrosus (Prokaryotes > Bacteria > Betaproteobacteria > Morococcus)
Projected from a reference pathway through KEGG orthologs, so not all of it need apply to this organism.
Class: Metabolism > Nucleotide metabolism

## De novo purine biosynthesis, PRPP + glutamine => IMP (module M00048, complete in this genome)
1. 5-Phospho-alpha-D-ribose 1-diphosphate + L-Glutamine => 5-Phosphoribosylamine. 5-Phosphoribosylamine + Diphosphate + L-Glutamate <=> L-Glutamine + 5-Phospho-alpha-D-ribose 1-diphosphate + H2O (R01072, EC 2.4.2.14). Catalysed by amidophosphoribosyltransferase: purF (MON37_08110).
2. 5-Phosphoribosylamine => 5'-Phosphoribosylglycinamide. ATP + 5-Phosphoribosylamine + Glycine <=> ADP + Orthophosphate + 5'-Phosphoribosylglycinamide (R04144, EC 6.3.4.13). Catalysed by phosphoribosylamine---glycine ligase: purD (MON37_11395).
3. 5'-Phosphoribosylglycinamide => 5'-Phosphoribosyl-N-formylglycinamide. 10-Formyltetrahydrofolate + 5'-Phosphoribosylglycinamide <=> Tetrahydrofolate + 5'-Phosphoribosyl-N-formylglycinamide (R04325, EC 2.1.2.2). Catalysed by phosphoribosylglycinamide formyltransferase 1: purN (MON37_04550).
4. 5'-Phosphoribosyl-N-formylglycinamide => 2-(Formamido)-N1-(5'-phosphoribosyl)acetamidine. ATP + 5'-Phosphoribosyl-N-formylglycinamide + L-Glutamine + H2O <=> ADP + Orthophosphate + 2-(Formamido)-N1-(5'-phosphoribosyl)acetamidine + L-Glutamate (R04463, EC 6.3.5.3). Catalysed by phosphoribosylformylglycinamidine synthase: purL (MON37_07275).
5. 2-(Formamido)-N1-(5'-phosphoribosyl)acetamidine => Aminoimidazole ribotide. ATP + 2-(Formamido)-N1-(5'-phosphoribosyl)acetamidine <=> ADP + Orthophosphate + Aminoimidazole ribotide (R04208, EC 6.3.3.1). Catalysed by phosphoribosylformylglycinamidine cyclo-ligase: purM (MON37_06025).
6. Aminoimidazole ribotide => 5-Carboxyamino-1-(5-phospho-D-ribosyl)imidazole. ATP + Aminoimidazole ribotide + HCO3- <=> ADP + Orthophosphate + 5-Carboxyamino-1-(5-phospho-D-ribosyl)imidazole (R07404, EC 6.3.4.18). Catalysed by 5-(carboxyamino)imidazole ribonucleotide synthase: MON37_05180.
7. 5-Carboxyamino-1-(5-phospho-D-ribosyl)imidazole <=> 1-(5-Phospho-D-ribosyl)-5-amino-4-imidazolecarboxylate (R07405, EC 5.4.99.18). Catalysed by 5-(carboxyamino)imidazole ribonucleotide mutase: purE (MON37_04955).
8. 1-(5-Phospho-D-ribosyl)-5-amino-4-imidazolecarboxylate <=> 1-(5'-Phosphoribosyl)-5-amino-4-(N-succinocarboxamide)-imidazole. ATP + 1-(5-Phospho-D-ribosyl)-5-amino-4-imidazolecarboxylate + L-Aspartate <=> ADP + Orthophosphate + 1-(5'-Phosphoribosyl)-5-amino-4-(N-succinocarboxamide)-imidazole (R04591, EC 6.3.2.6). Catalysed by phosphoribosylaminoimidazole-succinocarboxamide synthase: MON37_04290.
9. 1-(5'-Phosphoribosyl)-5-amino-4-(N-succinocarboxamide)-imidazole <=> 1-(5'-Phosphoribosyl)-5-amino-4-imidazolecarboxamide. 1-(5'-Phosphoribosyl)-5-amino-4-(N-succinocarboxamide)-imidazole <=> Fumarate + 1-(5'-Phosphoribosyl)-5-amino-4-imidazolecarboxamide (R04559, EC 4.3.2.2). Catalysed by adenylosuccinate lyase: purB (MON37_11240).
10. 1-(5'-Phosphoribosyl)-5-amino-4-imidazolecarboxamide => 1-(5'-Phosphoribosyl)-5-formamido-4-imidazolecarboxamide. 10-Formyltetrahydrofolate + 1-(5'-Phosphoribosyl)-5-amino-4-imidazolecarboxamide <=> Tetrahydrofolate + 1-(5'-Phosphoribosyl)-5-formamido-4-imidazolecarboxamide (R04560, EC 2.1.2.3). Catalysed by phosphoribosylaminoimidazolecarboxamide formyltransferase / IMP cyclohydrolase: purH (MON37_01665).
11. 1-(5'-Phosphoribosyl)-5-formamido-4-imidazolecarboxamide <=> IMP. IMP + H2O <=> 1-(5'-Phosphoribosyl)-5-formamido-4-imidazolecarboxamide (R01127, EC 3.5.4.10). Catalysed by phosphoribosylaminoimidazolecarboxamide formyltransferase / IMP cyclohydrolase: purH.

## Guanine ribonucleotide biosynthesis, IMP => GDP,GTP (module M00050, complete in this genome)
1. IMP => Xanthosine 5'-phosphate. IMP + NAD+ + H2O <=> Xanthosine 5'-phosphate + NADH + H+ (R01130, EC 1.1.1.205). Catalysed by IMP dehydrogenase: guaB (MON37_04965).
2. Xanthosine 5'-phosphate => GMP. ATP + Xanthosine 5'-phosphate + Ammonia <=> AMP + Diphosphate + GMP (R01230, EC 6.3.5.2). Catalysed by GMP synthase (glutamine-hydrolysing): MON37_01630, guaA (MON37_07905). Alternatively: ATP + Xanthosine 5'-phosphate + L-Glutamine + H2O <=> AMP + Diphosphate + GMP + L-Glutamate (R01231, EC 6.3.5.2). Catalysed by GMP synthase (glutamine-hydrolysing): MON37_01630, guaA.
3. GMP <=> GDP. ATP + GMP <=> ADP + GDP (R00332, EC 2.7.4.8). Catalysed by guanylate kinase: gmk (MON37_03125).
4. GDP <=> GTP. ATP + GDP <=> ADP + GTP (R00330, EC 2.7.4.6). Catalysed by nucleoside-diphosphate kinase: ndk (MON37_03585).

## Adenine ribonucleotide biosynthesis, IMP => ADP,ATP (module M00049, complete in this genome)
1. IMP => N6-(1,2-Dicarboxyethyl)-AMP. GTP + IMP + L-Aspartate <=> GDP + Orthophosphate + N6-(1,2-Dicarboxyethyl)-AMP (R01135, EC 6.3.4.4). Catalysed by adenylosuccinate synthase: MON37_05110.
2. N6-(1,2-Dicarboxyethyl)-AMP => AMP. N6-(1,2-Dicarboxyethyl)-AMP <=> Fumarate + AMP (R01083, EC 4.3.2.2). Catalysed by adenylosuccinate lyase: purB.
3. AMP <=> ADP. ATP + AMP <=> 2 ADP (R00127, EC 2.7.4.3). Catalysed by adenylate kinase: adk (MON37_03735).
4. ADP <=> ATP. ATP + NDP <=> ADP + Nucleoside triphosphate (R00331, EC 2.7.4.6). Catalysed by nucleoside-diphosphate kinase: ndk.

## Deoxyribonucleotide biosynthesis, ADP/GDP/CDP/UDP => dATP/dGTP/dCTP/dUTP (module M00053, complete in this genome)
1. ADP => dADP. dADP + Thioredoxin disulfide + H2O <=> Thioredoxin + ADP (R02017, EC 1.17.4.1). Catalysed by ribonucleoside-diphosphate reductase alpha chain: nrdA (MON37_06365); ribonucleoside-diphosphate reductase beta chain: nrdB (MON37_06355).
2. dADP <=> dATP. ATP + dADP <=> ADP + dATP (R01137, EC 2.7.4.6). Catalysed by nucleoside-diphosphate kinase: ndk.
3. New starting compound: GDP => dGDP. dGDP + Thioredoxin disulfide + H2O <=> GDP + Thioredoxin (R02019, EC 1.17.4.1). Catalysed by ribonucleoside-diphosphate reductase alpha chain: nrdA; ribonucleoside-diphosphate reductase beta chain: nrdB.
4. dGDP <=> dGTP. ATP + dGDP <=> ADP + dGTP (R01857, EC 2.7.4.6). Catalysed by nucleoside-diphosphate kinase: ndk.
5. New starting compound: CDP => dCDP. dCDP + Thioredoxin disulfide + H2O <=> Thioredoxin + CDP (R02024, EC 1.17.4.1). Catalysed by ribonucleoside-diphosphate reductase alpha chain: nrdA; ribonucleoside-diphosphate reductase beta chain: nrdB.
6. dCDP => dCTP. ATP + dCDP <=> ADP + dCTP (R02326, EC 2.7.4.6). Catalysed by nucleoside-diphosphate kinase: ndk.
7. New starting compound: UDP => dUDP. dUDP + Thioredoxin disulfide + H2O <=> Thioredoxin + UDP (R02018, EC 1.17.4.1). Catalysed by ribonucleoside-diphosphate reductase alpha chain: nrdA; ribonucleoside-diphosphate reductase beta chain: nrdB.
8. dUDP => dUTP. ATP + dUDP <=> ADP + dUTP (R02331, EC 2.7.4.6). Catalysed by nucleoside-diphosphate kinase: ndk.

## Adenine ribonucleotide degradation, AMP => Urate (module M00958, partly present)
1. AMP => IMP. Reaction R00181. No gene is listed for this step.
2. IMP => Inosine. IMP + H2O <=> Inosine + Orthophosphate (R01126, EC 3.1.3.5). Catalysed by 5'/3'-nucleotidase: surE (MON37_04455).
3. From the substrate of step 1: AMP => Adenosine. AMP + H2O <=> Adenosine + Orthophosphate (R00183, EC 3.1.3.5). Catalysed by 5'/3'-nucleotidase: surE.
4. Adenosine => Inosine. Adenosine + H2O <=> Inosine + Ammonia (R01560, EC 3.5.4.4). Catalysed by purine-nucleoside/S-methyl-5'-thioadenosine phosphorylase / adenosine deaminase: pgeF (MON37_06765).
5. Inosine <=> Hypoxanthine. Inosine + Orthophosphate <=> Hypoxanthine + alpha-D-Ribose 1-phosphate (R01863, EC 2.4.2.1). Catalysed by purine-nucleoside/S-methyl-5'-thioadenosine phosphorylase / adenosine deaminase: pgeF.
6. Hypoxanthine => Xanthine. Reaction R01768 or R01769. No gene is listed for this step.
7. Xanthine => Urate. Reaction R02103 or R02107. No gene is listed for this step.

## Guanine ribonucleotide degradation, GMP => Urate (module M00959, partly present)
1. GMP => Guanosine. GMP + H2O <=> Guanosine + Orthophosphate (R01227, EC 3.1.3.5). Catalysed by 5'/3'-nucleotidase: surE.
2. Guanosine <=> Guanine. Guanosine + Orthophosphate <=> Guanine + alpha-D-Ribose 1-phosphate (R02147, EC 2.4.2.1). Catalysed by purine-nucleoside/S-methyl-5'-thioadenosine phosphorylase / adenosine deaminase: pgeF.
3. Guanine => Xanthine. Reaction R01676. No gene is listed for this step.
4. Xanthine => Urate. Reaction R02103 or R02107. No gene is listed for this step.

## Further reactions
D-Ribose 5-phosphate => 5-Phospho-alpha-D-ribose 1-diphosphate. ATP + D-Ribose 5-phosphate <=> AMP + 5-Phospho-alpha-D-ribose 1-diphosphate (R01049, EC 2.7.6.1). Catalysed by ribose-phosphate pyrophosphokinase: MON37_07660.
1-(5'-Phosphoribosyl)-5-amino-4-imidazolecarboxamide <=> 5-Amino-4-imidazolecarboxyamide. 1-(5'-Phosphoribosyl)-5-amino-4-imidazolecarboxamide + Diphosphate <=> 5-Amino-4-imidazolecarboxyamide + 5-Phospho-alpha-D-ribose 1-diphosphate (R04378, EC 2.4.2.7). Catalysed by adenine phosphoribosyltransferase: MON37_03120.
Adenine => Hypoxanthine. Adenine + H2O <=> Hypoxanthine + Ammonia (R01244, EC 3.5.4.2). Catalysed by adenine deaminase: MON37_05390.
Hypoxanthine => IMP. IMP + Diphosphate <=> Hypoxanthine + 5-Phospho-alpha-D-ribose 1-diphosphate (R01132, EC 2.4.2.8). Catalysed by hypoxanthine phosphoribosyltransferase: MON37_00195.
dAMP <=> dADP. ATP + dAMP <=> ADP + dADP (R01547, EC 2.7.4.3). Catalysed by adenylate kinase: adk.
dAMP <=> Deoxyadenosine. dAMP + H2O <=> Deoxyadenosine + Orthophosphate (R02088, EC 3.1.3.5). Catalysed by 5'/3'-nucleotidase: surE.
AMP <=> Adenine. AMP + Diphosphate <=> Adenine + 5-Phospho-alpha-D-ribose 1-diphosphate (R00190, EC 2.4.2.7). Catalysed by adenine phosphoribosyltransferase: MON37_03120.
Adenosine <=> Adenine. Adenosine + Orthophosphate <=> Adenine + alpha-D-Ribose 1-phosphate (R01561, EC 2.4.2.1). Catalysed by purine-nucleoside/S-methyl-5'-thioadenosine phosphorylase / adenosine deaminase: pgeF.
Xanthine => Xanthosine 5'-phosphate. Xanthosine 5'-phosphate + Diphosphate <=> Xanthine + 5-Phospho-alpha-D-ribose 1-diphosphate (R02142, EC 2.4.2.8). Catalysed by hypoxanthine phosphoribosyltransferase: MON37_00195.
Xanthosine 5'-phosphate => Xanthosine. Xanthosine 5'-phosphate + H2O <=> Xanthosine + Orthophosphate (R02719, EC 3.1.3.5). Catalysed by 5'/3'-nucleotidase: surE.
P1,P4-Bis(5'-adenosyl)tetraphosphate => ADP. P1,P4-Bis(5'-adenosyl)tetraphosphate + H2O <=> 2 ADP (R00125, EC 3.6.1.41). Catalysed by bis(5'-nucleosyl)-tetraphosphatase (symmetrical): MON37_07370.
ATP => 3',5'-Cyclic AMP. ATP <=> 3',5'-Cyclic AMP + Diphosphate (R00089, EC 4.6.1.1). Catalysed by adenylate cyclase: MON37_11555.
ATP => dATP. ATP + Formate <=> dATP + CO2 + H2O (R11634, EC 1.1.98.6). Catalysed by ribonucleoside-triphosphate reductase (formate): nrdD (MON37_03795).
Guanine => GMP. GMP + Diphosphate <=> Guanine + 5-Phospho-alpha-D-ribose 1-diphosphate (R01229, EC 2.4.2.8). Catalysed by hypoxanthine phosphoribosyltransferase: MON37_00195.
dGTP => dGMP. dGTP + H2O <=> dGMP + Diphosphate (R01855, EC 3.6.1.-). Catalysed by XTP/dITP diphosphohydrolase: rdgB (MON37_07350).
dGMP <=> Deoxyguanosine. dGMP + H2O <=> Deoxyguanosine + Orthophosphate (R01968, EC 3.1.3.5). Catalysed by 5'/3'-nucleotidase: surE.
dGMP <=> dGDP. ATP + dGMP <=> ADP + dGDP (R02090, EC 2.7.4.8). Catalysed by guanylate kinase: gmk.
N6-Succino-2-amino-2'-deoxyadenylate => dZMP. N6-Succino-2-amino-2'-deoxyadenylate <=> dZMP + Fumarate (R12851, EC 4.3.2.2). Catalysed by adenylosuccinate lyase: purB.
dZMP => dZDP. dZMP + ATP <=> dZDP + ADP (R12852, EC 2.7.4.8). Catalysed by guanylate kinase: gmk.
dZDP => dZTP. dZDP + ATP <=> dZTP + ADP (R12853, EC 2.7.4.6). Catalysed by nucleoside-diphosphate kinase: ndk.
dGTP => Deoxyguanosine. dGTP + H2O <=> Deoxyguanosine + Triphosphate (R01856, EC 3.1.5.1). Catalysed by dGTPase: MON37_09205.
GTP => Guanosine 3'-diphosphate 5'-triphosphate. ATP + GTP <=> AMP + Guanosine 3'-diphosphate 5'-triphosphate (R00429, EC 2.7.6.5). Catalysed by GTP pyrophosphokinase: MON37_02130; GTP diphosphokinase / guanosine-3',5'-bis(diphosphate) 3'-diphosphatase: MON37_03135.
Guanosine 3'-diphosphate 5'-triphosphate <=> Guanosine 3',5'-bis(diphosphate). Guanosine 3'-diphosphate 5'-triphosphate + H2O <=> Guanosine 3',5'-bis(diphosphate) + Orthophosphate (R03409, EC 3.6.1.11, 3.6.1.40). Catalysed by exopolyphosphatase / guanosine-5'-triphosphate,3'-diphosphate pyrophosphatase: ppx (MON37_05325).
Guanosine 3',5'-bis(diphosphate) <=> GDP. Guanosine 3',5'-bis(diphosphate) + H2O <=> GDP + Diphosphate (R00336, EC 3.1.7.2). Catalysed by GTP diphosphokinase / guanosine-3',5'-bis(diphosphate) 3'-diphosphatase: MON37_03135.
GTP => 3',5'-Cyclic GMP. GTP <=> 3',5'-Cyclic GMP + Diphosphate (R00434, EC 4.6.1.1). Catalysed by adenylate cyclase: MON37_11555.
GTP => dGTP. GTP + Formate <=> dGTP + CO2 + H2O (R11633, EC 1.1.98.6). Catalysed by ribonucleoside-triphosphate reductase (formate): nrdD.
IDP <=> ITP. ATP + IDP <=> ADP + ITP (R00722, EC 2.7.4.6). Catalysed by nucleoside-diphosphate kinase: ndk.
ITP => IMP. ITP + H2O <=> IMP + Diphosphate (R00720, EC 3.6.1.66). Catalysed by XTP/dITP diphosphohydrolase: rdgB.
ADP-ribose => D-Ribose 5-phosphate. ADP-ribose + H2O <=> AMP + D-Ribose 5-phosphate (R01054, EC 3.6.1.13, 3.6.1.-). Catalysed by ADP-ribose diphosphatase: MON37_07965.
alpha-D-Ribose 1-phosphate <=> D-Ribose 5-phosphate (R01057, EC 5.4.2.2). Catalysed by phosphomannomutase / phosphoglucomutase: MON37_04330.
XTP => Xanthosine 5'-phosphate. XTP + H2O <=> Xanthosine 5'-phosphate + Diphosphate (R02720, EC 3.6.1.66). Catalysed by XTP/dITP diphosphohydrolase: rdgB.
dIDP <=> dITP. ATP + dIDP <=> ADP + dITP (R03530, EC 2.7.4.6). Catalysed by nucleoside-diphosphate kinase: ndk.
dITP => 2'-Deoxyinosine 5'-phosphate. dITP + H2O <=> 2'-Deoxyinosine 5'-phosphate + Diphosphate (R03531, EC 3.6.1.66). Catalysed by XTP/dITP diphosphohydrolase: rdgB.
3'-AMP => Adenosine. 3'-AMP + H2O <=> Adenosine + Orthophosphate (R01562, EC 3.1.3.6). Catalysed by 5'/3'-nucleotidase: surE.
Guanosine 3'-phosphate => Guanosine. Guanosine 3'-phosphate + H2O <=> Guanosine + Orthophosphate (R02148, EC 3.1.3.6). Catalysed by 5'/3'-nucleotidase: surE.
Sulfate => Adenylyl sulfate. ATP + Sulfate <=> Diphosphate + Adenylyl sulfate (R00529, EC 2.7.7.4). Catalysed by sulfate adenylyltransferase subunit 1: MON37_03270; sulfate adenylyltransferase subunit 2: cysD (MON37_06500).

## Modules complete in this genome
De novo purine biosynthesis, PRPP + glutamine => IMP (M00048)
Adenine ribonucleotide biosynthesis, IMP => ADP,ATP (M00049)
Guanine ribonucleotide biosynthesis, IMP => GDP,GTP (M00050)
Deoxyribonucleotide biosynthesis, ADP/GDP/CDP/UDP => dATP/dGTP/dCTP/dUTP (M00053)
PRPP biosynthesis, ribose-5P => PRPP (M00005)
